Pyridoxine 5'-phosphate biosynthesis in Psilopogon haemacephalus

Class: Cofactor biosynthesis. Proteins placed by automatic annotation (unreviewed entries).

Sub-pathway: pyridoxine 5'-phosphate from D-erythrose 4-phosphate
Step 3 of 5: phosphoserine transaminase (EC 2.6.1.52). Genes: Psat1 (PSIHAE_R14236, A0A7K9C4W0)
  O-phospho-L-serine + 2-oxoglutarate = 3-phosphooxypyruvate + L-glutamate [RHEA:14329]
